CDP-diacylglycerol biosynthesis in Pygocentrus nattereri

Class: Phospholipid metabolism. Proteins placed by automatic annotation (unreviewed entries).

Sub-pathway: CDP-diacylglycerol from sn-glycerol 3-phosphate
Step 1 of 3: glycerol-3-phosphate 1-O-acyltransferase (EC 2.3.1.15). Genes: GPAM (A0A3B4EMC2)
  sn-glycerol 3-phosphate + an acyl-CoA = a 1-acyl-sn-glycero-3-phosphate + CoA [RHEA:15325]
  sn-glycerol 3-phosphate + hexadecanoyl-CoA = 1-hexadecanoyl-sn-glycero-3-phosphate + CoA [RHEA:35723]
  sn-glycerol 3-phosphate + (9Z)-octadecenoyl-CoA = 1-(9Z-octadecenoyl)-sn-glycero-3-phosphate + CoA [RHEA:37199]
  dodecanoyl-CoA + sn-glycerol 3-phosphate = 1-dodecanoyl-sn-glycerol 3-phosphate + CoA [RHEA:35727]
  (9Z,12Z)-octadecadienoyl-CoA + sn-glycerol 3-phosphate = 1-(9Z,12Z)-octadecadienoyl-sn-glycero-3-phosphate + CoA [RHEA:37203]
  sn-glycerol 3-phosphate + octadecanoyl-CoA = 1-octadecanoyl-sn-glycero-3-phosphate + CoA [RHEA:37195]
  1-acyl-sn-glycero-3-phospho-(1'-sn-glycerol) + an acyl-CoA = a 1,2-diacyl-sn-glycero-3-phospho-(1'-sn-glycerol) + CoA [RHEA:33203]
Step 1 of 3. Genes: GPAM (A0A3B4EP50)
  sn-glycerol 3-phosphate + hexadecanoyl-CoA = 1-hexadecanoyl-sn-glycero-3-phosphate + CoA [RHEA:35723]
  sn-glycerol 3-phosphate + (9Z)-octadecenoyl-CoA = 1-(9Z-octadecenoyl)-sn-glycero-3-phosphate + CoA [RHEA:37199]
  (9Z,12Z)-octadecadienoyl-CoA + sn-glycerol 3-phosphate = 1-(9Z,12Z)-octadecadienoyl-sn-glycero-3-phosphate + CoA [RHEA:37203]
  dodecanoyl-CoA + sn-glycerol 3-phosphate = 1-dodecanoyl-sn-glycerol 3-phosphate + CoA [RHEA:35727]
  sn-glycerol 3-phosphate + octadecanoyl-CoA = 1-octadecanoyl-sn-glycero-3-phosphate + CoA [RHEA:37195]
  1-acyl-sn-glycero-3-phospho-(1'-sn-glycerol) + an acyl-CoA = a 1,2-diacyl-sn-glycero-3-phospho-(1'-sn-glycerol) + CoA [RHEA:33203]
Step 3 of 3: phosphatidate cytidylyltransferase (EC 2.7.7.41). Genes: TAMM41 (A0A3B4BR87)
  a 1,2-diacyl-sn-glycero-3-phosphate + CTP + H(+) = a CDP-1,2-diacyl-sn-glycerol + diphosphate [RHEA:16229]
Step 3 of 3: phosphatidate cytidylyltransferase (EC 2.7.7.41). Genes: CDS1 (A0A3B4E9N8)
  a 1,2-diacyl-sn-glycero-3-phosphate + CTP + H(+) = a CDP-1,2-diacyl-sn-glycerol + diphosphate [RHEA:16229]
  1-octadecanoyl-2-(9Z-octadecenoyl)-sn-glycero-3-phosphate + CTP + H(+) = 1-octadecanoyl-2-(9Z-octadecenoyl)-sn-glycero-3-cytidine-5'-diphosphate + diphosphate [RHEA:45664]
  1-octadecanoyl-2-(5Z,8Z,11Z,14Z-eicosatetraenoyl)-sn-glycero-3-phosphate + CTP + H(+) = 1-octadecanoyl-2-(5Z,8Z,11Z,14Z-eicosatetraenoyl)-sn-glycero-3-cytidine-5'-diphosphate + diphosphate [RHEA:45648]
  1-octadecanoyl-2-(9Z,12Z-octadecadienoyl)-sn-glycero-3-phosphate + CTP + H(+) = 1-octadecanoyl-2-(9Z,12Z-octadecadienoyl)-sn-glycero-3-cytidine-5'-diphosphate + diphosphate [RHEA:45660]
  1-hexadecanoyl-2-(5Z,8Z,11Z,14Z-eicosatetraenoyl)-sn-glycero-3-phosphate + CTP + H(+) = 1-hexadecanoyl-2-(5Z,8Z,11Z,14Z-eicosatetraenoyl)-sn-glycero-3-cytidine-5'-diphosphate + diphosphate [RHEA:45652]
  1,2-di-(5Z,8Z,11Z,14Z)-eicosatetraenoyl-sn-glycero-3-phosphate + CTP + H(+) = 1,2-di-(5Z,8Z,11Z,14Z-eicosatetraenoyl)-sn-glycero-3-cytidine-5'-diphosphate + diphosphate [RHEA:45656]
  1,2-di-(9Z,12Z-octadecadienoyl)-sn-glycero-3-phosphate + CTP + H(+) = 1,2-di-(9Z,12Z-octadecadienoyl)-sn-glycero-3-cytidine-5'-diphosphate + diphosphate [RHEA:45672]
  1,2-di-(9Z-octadecenoyl)-sn-glycero-3-phosphate + CTP + H(+) = 1,2-di-(9Z-octadecenoyl)-sn-glycero-3-cytidine-5'-diphosphate + diphosphate [RHEA:45676]
  1-octadecanoyl-2-(4Z,7Z,10Z,13Z,16Z,19Z-docosahexaenoyl)-sn-glycero-3-phosphate + CTP + H(+) = 1-octadecanoyl-2-(4Z,7Z,10Z,13Z,16Z,19Z-docosahexaenoyl)-sn-glycero-3-cytidine-5'-diphosphate + diphosphate [RHEA:45668]
Step 3 of 3: phosphatidate cytidylyltransferase (EC 2.7.7.41). Genes: CDS2 (A0A3B4BKS1)
  a 1,2-diacyl-sn-glycero-3-phosphate + CTP + H(+) = a CDP-1,2-diacyl-sn-glycerol + diphosphate [RHEA:16229]
  1-octadecanoyl-2-(4Z,7Z,10Z,13Z,16Z,19Z-docosahexaenoyl)-sn-glycero-3-phosphate + CTP + H(+) = 1-octadecanoyl-2-(4Z,7Z,10Z,13Z,16Z,19Z-docosahexaenoyl)-sn-glycero-3-cytidine-5'-diphosphate + diphosphate [RHEA:45668]
  1,2-di-(5Z,8Z,11Z,14Z)-eicosatetraenoyl-sn-glycero-3-phosphate + CTP + H(+) = 1,2-di-(5Z,8Z,11Z,14Z-eicosatetraenoyl)-sn-glycero-3-cytidine-5'-diphosphate + diphosphate [RHEA:45656]
  1,2-di-(9Z-octadecenoyl)-sn-glycero-3-phosphate + CTP + H(+) = 1,2-di-(9Z-octadecenoyl)-sn-glycero-3-cytidine-5'-diphosphate + diphosphate [RHEA:45676]
  1,2-di-(9Z,12Z-octadecadienoyl)-sn-glycero-3-phosphate + CTP + H(+) = 1,2-di-(9Z,12Z-octadecadienoyl)-sn-glycero-3-cytidine-5'-diphosphate + diphosphate [RHEA:45672]
  1-hexadecanoyl-2-(5Z,8Z,11Z,14Z-eicosatetraenoyl)-sn-glycero-3-phosphate + CTP + H(+) = 1-hexadecanoyl-2-(5Z,8Z,11Z,14Z-eicosatetraenoyl)-sn-glycero-3-cytidine-5'-diphosphate + diphosphate [RHEA:45652]
  1-octadecanoyl-2-(9Z,12Z-octadecadienoyl)-sn-glycero-3-phosphate + CTP + H(+) = 1-octadecanoyl-2-(9Z,12Z-octadecadienoyl)-sn-glycero-3-cytidine-5'-diphosphate + diphosphate [RHEA:45660]
  1-octadecanoyl-2-(5Z,8Z,11Z,14Z-eicosatetraenoyl)-sn-glycero-3-phosphate + CTP + H(+) = 1-octadecanoyl-2-(5Z,8Z,11Z,14Z-eicosatetraenoyl)-sn-glycero-3-cytidine-5'-diphosphate + diphosphate [RHEA:45648]
  1-octadecanoyl-2-(9Z-octadecenoyl)-sn-glycero-3-phosphate + CTP + H(+) = 1-octadecanoyl-2-(9Z-octadecenoyl)-sn-glycero-3-cytidine-5'-diphosphate + diphosphate [RHEA:45664]
